FAD biosynthesis in Mariprofundus ferrinatatus

Class: Cofactor biosynthesis. Proteins placed by automatic annotation (unreviewed entries).

Sub-pathway: FAD from FMN
Step 1 of 1: FAD synthase (EC 2.7.7.2); riboflavin kinase (EC 2.7.1.26). Genes: Ga0123462_0512 (A0A2K8LAV4)
  FMN + ATP + H(+) = FAD + diphosphate [RHEA:17237]
  riboflavin + ATP = FMN + ADP + H(+) [RHEA:14357]
